# RNA processing > organelle machinery > post-transcriptional gene expression regulation > plastidial mRNA processing factor (PPR10)

Organism: Quercus lobata
Source: MapMan bin assignment (PLAZA 5.0)

Genes assigned to this bin (2):
- LOC115977446 (Tetratricopeptide repeat (TPR)-like superfamily protein)
- LOC115967582 (Pentatricopeptide repeat (PPR) superfamily protein)

Identifier: 16.11.5.3
Parent bin: RNA processing > organelle machinery > post-transcriptional gene expression regulation
